One subsystem of EMBL GEMs Hespellia stercorisuis DSM 15480, a genome-scale metabolic model of Hespellia stercorisuis DSM 15480: 5 reactions and 3 genes.
The model file names no subsystems; reactions are grouped by the subsystem or pathway that their identifiers have in BiGG, VMH, KEGG or MetaCyc, so a group may be only a fragment of its pathway.

- N-Acetyl-D-glucosamine + ATP => N-Acetyl-D-glucosamine 6-phosphate + ADP + H+ in the cytosol. N-acetylglucosamine kinase (EC 2.7.1.59), encoded by WP_073109778.1.
- L-alanine-L-glutamate + H2O => L-Alanine + L-Glutamate in the cytosol. L-alanyl-gamma-L-glutamate peptidase (EC 3.4.13.18), encoded by WP_073104241.1 or WP_073112675.1.
- H2O + Two disacharide linked murein units, tetrapeptide corsslinked tetrapeptide (A2pm->D-ala) (middle of chain) => Two linked disacharide tetrapeptide murein units (uncrosslinked, middle of chain) in the periplasm. Murein D,D-endopeptidase (murein4px4p) (periplasm), no gene assigned.
- Two linked disacharide tetrapeptide murein units (uncrosslinked, middle of chain) => 2 N-Acetyl-D-glucosamine(anhydrous)N-Acetylmuramyl-tetrapeptide in the periplasm. Murein lytic transglycosylase (murein4p4p) (periplasm), no gene assigned.
- N-Acetyl-D-glucosamine(anhydrous)N-Acetylmuramyl-tetrapeptide + H2O => L-alanine-D-glutamate-meso-2,6-diaminoheptanedioate-D-alanine + N-Acetyl-D-glucosamine(anhydrous)N-Acetylmuramic acid in the periplasm. N-Acetyl-D-glucosamine(anhydrous)N-Acetylmuramyl-tetrapeptide amidase (periplasm), no gene assigned.

Genes: WP_073109778.1, WP_073104241.1, WP_073112675.1

Subsystem: Murein Recycling